TRNA-queuosine biosynthesis in Heliomicrobium gestii

Class: tRNA modification. Proteins placed by automatic annotation (unreviewed entries).

Member: tRNA-guanosine(34) preQ1 transglycosylase (EC 2.4.2.29). Genes: tgt (GTO89_15325, A0A845LCL5)
  7-aminomethyl-7-carbaguanine + guanosine(34) in tRNA = 7-aminomethyl-7-carbaguanosine(34) in tRNA + guanine [RHEA:24104]
Member: S-adenosylmethionine:tRNA ribosyltransferase-isomerase (EC 2.4.99.17). Genes: queA (GTO89_15330, A0A845LM02)
  7-aminomethyl-7-carbaguanosine(34) in tRNA + S-adenosyl-L-methionine = epoxyqueuosine(34) in tRNA + adenine + L-methionine + 2 H(+) [RHEA:32155]
Member: epoxyqueuosine reductase (EC 1.17.99.6). Genes: queH (GTO89_15355, A0A845LE02)
  epoxyqueuosine(34) in tRNA + AH2 = queuosine(34) in tRNA + A + H2O [RHEA:32159]
